Glycogen metabolism in Arcobacter arenosus

Class: Glycan biosynthesis. Proteins placed by automatic annotation (unreviewed entries).

Other members. Genes: FDK22_06750 (A0A5R8Y3A9)
